3,4-dihydroxybenzoate biosynthesis in Nitratireductor mangrovi

Class: Aromatic compound metabolism. Proteins placed by automatic annotation (unreviewed entries).

Sub-pathway: 3,4-dihydroxybenzoate from 3-dehydroquinate
Step 2 of 2: 3-dehydroshikimate dehydratase (EC 4.2.1.118). Genes: FQ775_15055 (A0A5B8L158)
  3-dehydroshikimate = 3,4-dihydroxybenzoate + H2O [RHEA:24848]
